Pantothenate/CoA biosynthesis in Sulfitobacter indolifex DSM 14862

Genome GCF_022788655.1 (Alphaproteobacteria); 5 of 13 orthologous groups present.

- PanE, Ketopantoate reductase (COG1893; EC 1.1.1.169): DSM14862_RS11370 (WP_007120553.1, 344 aa)
  (R)-pantoate + NADP(+) = 2-dehydropantoate + NADPH + H(+)
- GadA, Aspartate 1-decarboxylase (COG0076; EC 4.1.1.11): DSM14862_RS09445 (WP_007120037.1, 468 aa), DSM14862_RS13435 (WP_007117807.1, 489 aa)
  L-aspartate + H(+) = beta-alanine + CO2
- CoaBC, Phosphopantothenoylcysteine synthetase (COG0452; EC 4.1.1.36;EC 6.3.2.5): DSM14862_RS14305 (WP_007117988.1, 397 aa)
  N-[(R)-4-phosphopantothenoyl]-L-cysteine + H(+) = (R)-4'-phosphopantetheine + CO2; (R)-4'-phosphopantothenate + L-cysteine + CTP = N-[(R)-4-phosphopantothenoyl]-L-cysteine + CMP + diphosphate + H(+)
- CoaD, Phosphopantetheine adenylyltransferase (COG0669; EC 2.7.7.3): DSM14862_RS08865 (WP_007119919.1, 165 aa)
  (R)-4'-phosphopantetheine + ATP + H(+) = 3'-dephospho-CoA + diphosphate
- CoaE, Dephospho-CoA kinase (COG0237; EC 2.7.1.24): DSM14862_RS00400 (WP_040700386.1, 197 aa)
  3'-dephospho-CoA + ATP = ADP + CoA + H(+)
Not found in this genome: PanB (COG0413), PanD (COG0853), PanC (COG0414), aPPS (COG1701), CoaA (COG1072), PanK (COG5146), PoK (COG1829), CAB4 (COG1019)
